Pathway: N-Glycan biosynthesis - Cricetulus griseus (Chinese hamster)
KEGG pathway cge00510
Organism: Cricetulus griseus (Chinese hamster) (Eukaryotes > Animals > Mammals > Rodents)
Derived from the reference map by orthology, which does not show that the pathway is active here.
Class: Metabolism > Glycan biosynthesis and metabolism

N-glycans or asparagine-linked glycans are major constituents of glycoproteins in eukaryotes. N-glycans are covalently attached to asparagine with the consensus sequence of Asn-X-Ser/Thr by an N-glycosidic bond, GlcNAc b1- Asn. Biosynthesis of N-glycans begins on the cytoplasmic face of the ER membrane with the transferase reaction of UDP-GlcNAc and the lipid-like precursor P-Dol (dolichol phosphate) to generate GlcNAc a1- PP-Dol. After sequential addition of monosaccharides by ALG glycosyltransferases, the N-glycan precursor is attached by the OST (oligosaccharyltransferase) complex to the polypeptide chain that is being synthesized and translocated through the ER membrane. The protein-bound N-glycan precursor is subsequently trimmed, extended, and modified in the ER and Golgi by a complex series of reactions catalyzed by membrane-bound glycosidases and glycosyltransferases. N-glycans thus synthesized are classified into three types: high-mannose type, complex type, and hybrid type. Defects in N-glycan biosynthesis lead to a variety of human diseases known as congenital disorders of glycosylation.

N-glycan precursor biosynthesis (module M00055, complete in this genome):
(1) Dolichyl phosphate => N-Acetyl-D-glucosaminyldiphosphodolichol. UDP-N-acetyl-alpha-D-glucosamine + Dolichyl phosphate <=> UMP + N-Acetyl-D-glucosaminyldiphosphodolichol (R05969, EC 2.7.8.15). Catalysed by UDP-N-acetylglucosamine--dolichyl-phosphate N-acetylglucosaminephosphotransferase: Dpagt1 (100689054).
(2) N-Acetyl-D-glucosaminyldiphosphodolichol => N,N'-Chitobiosyldiphosphodolichol. UDP-N-acetyl-D-glucosamine + N-Acetyl-D-glucosaminyldiphosphodolichol <=> UDP + N,N'-Chitobiosyldiphosphodolichol (R05970, EC 2.4.1.141). Catalysed by beta-1,4-N-acetylglucosaminyltransferase: Alg13 (100754023); beta-1,4-N-acetylglucosaminyltransferase: 100773644.
(3) N,N'-Chitobiosyldiphosphodolichol => (GlcNAc)2 (Man)1 (PP-Dol)1. GDP-D-mannose + N,N'-Chitobiosyldiphosphodolichol <=> GDP + G00003 (R05972, EC 2.4.1.142). Catalysed by beta-1,4-mannosyltransferase: Alg1 (100773731).
(4) (GlcNAc)2 (Man)1 (PP-Dol)1 => (GlcNAc)2 (Man)2 (PP-Dol)1. GDP-D-mannose + G00003 <=> GDP + G00004 (R05973, EC 2.4.1.132). Catalysed by alpha-1,3/alpha-1,6-mannosyltransferase: Alg2 (100768412).
(5) (GlcNAc)2 (Man)2 (PP-Dol)1 => (GlcNAc)2 (Man)3 (PP-Dol)1. GDP-D-mannose + G00004 <=> GDP + G00005 (R06238, EC 2.4.1.257). Catalysed by alpha-1,3/alpha-1,6-mannosyltransferase: Alg2.
(6) (GlcNAc)2 (Man)3 (PP-Dol)1 => (GlcNAc)2 (Man)4 (PP-Dol)1. G00005 + GDP-D-mannose <=> G10526 + GDP (R06127, EC 2.4.1.131). Catalysed by alpha-1,2-mannosyltransferase: 100765573, Alg11 (100771009).
(7) (GlcNAc)2 (Man)4 (PP-Dol)1 => (GlcNAc)2 (Man)5 (PP-Dol)1. G10526 + GDP-D-mannose <=> G00006 + GDP (R06128, EC 2.4.1.131). Catalysed by alpha-1,2-mannosyltransferase: 100765573, Alg11.
(8) (GlcNAc)2 (Man)5 (PP-Dol)1 => (GlcNAc)2 (Man)6 (PP-Dol)1. Dolichyl phosphate D-mannose + G00006 <=> Dolichyl phosphate + G10595 (R06258, EC 2.4.1.258). Catalysed by alpha-1,3-mannosyltransferase: Alg3 (100772003).
(9) (GlcNAc)2 (Man)6 (PP-Dol)1 => (GlcNAc)2 (Man)7 (PP-Dol)1. Dolichyl phosphate D-mannose + G10595 <=> Dolichyl phosphate + G10596 (R06259, EC 2.4.1.259). Catalysed by alpha-1,2-mannosyltransferase: Alg9 (100755062).
(10) (GlcNAc)2 (Man)7 (PP-Dol)1 => (GlcNAc)2 (Man)8 (PP-Dol)1. Dolichyl phosphate D-mannose + G10596 <=> Dolichyl phosphate + G10597 (R06260, EC 2.4.1.260). Catalysed by alpha-1,6-mannosyltransferase: Alg12 (100770096).
(11) (GlcNAc)2 (Man)8 (PP-Dol)1 => (GlcNAc)2 (Man)9 (PP-Dol)1. Dolichyl phosphate D-mannose + G10597 <=> Dolichyl phosphate + G00007 (R06261, EC 2.4.1.261). Catalysed by alpha-1,2-mannosyltransferase: Alg9.
(12) From the substrate of step 1: Dolichyl phosphate => Dolichyl beta-D-glucosyl phosphate. UDP-glucose + Dolichyl phosphate <=> UDP + Dolichyl beta-D-glucosyl phosphate (R01005, EC 2.4.1.117). Catalysed by dolichyl-phosphate beta-glucosyltransferase: Alg5 (100769679).
(13) Dolichyl beta-D-glucosyl phosphate + (GlcNAc)2 (Man)9 (PP-Dol)1 => (Glc)1 (GlcNAc)2 (Man)9 (PP-Dol)1. Dolichyl D-glucosyl phosphate + G00007 <=> Dolichyl phosphate + G10598 (R06262, EC 2.4.1.267). Catalysed by alpha-1,3-glucosyltransferase: Alg6 (100753783).
(14) (Glc)1 (GlcNAc)2 (Man)9 (PP-Dol)1 => (Glc)2 (GlcNAc)2 (Man)9 (PP-Dol)1. Dolichyl D-glucosyl phosphate + G10598 <=> Dolichyl phosphate + G10599 (R06263, EC 2.4.1.265). Catalysed by alpha-1,3-glucosyltransferase: Alg8 (100766150).
(15) (Glc)2 (GlcNAc)2 (Man)9 (PP-Dol)1 => (Glc)3 (GlcNAc)2 (Man)9 (PP-Dol)1. Dolichyl D-glucosyl phosphate + G10599 <=> Dolichyl phosphate + G00008 (R06264, EC 2.4.1.256). Catalysed by alpha-1,2-glucosyltransferase: 100753866.

N-glycan biosynthesis, complex type (module M00075, complete in this genome):
(1) (GlcNAc)3 (Man)5 (Asn)1 => (GlcNAc)3 (Man)3 (Asn)1. G00013 + 2 H2O <=> G00014 + 2 alpha-D-Mannose (R05984, EC 3.2.1.114). Catalysed by alpha-mannosidase II: Man2a1 (100757006), Man2a2 (100764014).
(2) (GlcNAc)3 (Man)3 (Asn)1 => (GlcNAc)4 (Man)3 (Asn)1. UDP-N-acetyl-D-glucosamine + G00014 <=> UDP + G00015 (R05985, EC 2.4.1.143). Catalysed by alpha-1,6-mannosyl-glycoprotein beta-1,2-N-acetylglucosaminyltransferase: Mgat2 (100753385).
(3) (GlcNAc)4 (Man)3 (Asn)1 => (GlcNAc)5 (Man)3 (Asn)1. UDP-N-acetyl-D-glucosamine + G00015 <=> UDP + G00019 (R05986, EC 2.4.1.144). Catalysed by beta-1,4-mannosyl-glycoprotein beta-1,4-N-acetylglucosaminyltransferase: Mgat3 (100689076).
(4) From the product of step 2: (GlcNAc)4 (Man)3 (Asn)1 => (GlcNAc)5 (Man)3 (Asn)1. UDP-N-acetyl-D-glucosamine + G00015 <=> UDP + G00020 (R05987, EC 2.4.1.145). Catalysed by alpha-1,3-mannosylglycoprotein beta-1,4-N-acetylglucosaminyltransferase A/B: Mgat4a (100766200), Mgat4b (100768637), Mgat4d (100774333).
(5) (GlcNAc)5 (Man)3 (Asn)1 => (GlcNAc)6 (Man)3 (Asn)1. UDP-N-acetyl-D-glucosamine + G00020 <=> UDP + G00021 (R05991, EC 2.4.1.155). Catalysed by alpha-1,3(6)-mannosylglycoprotein beta-1,6-N-acetyl-glucosaminyltransferase: Mgat5 (100760162); mannosyl alpha-1,6-glycoprotein beta-1,6-N-acetyl-glucosaminyltransferase, isozyme B: Mgat5b (100771275).
(6) (GlcNAc)6 (Man)3 (Asn)1 => (GlcNAc)7 (Man)3 (Asn)1. UDP-N-acetyl-D-glucosamine + G00021 <=> UDP + G00022 (R05992, EC 2.4.1.201). Catalysed by alpha-1,3-mannosylglycoprotein beta-1,4-N-acetylglucosaminyltransferase C: Mgat4c (100760589).
(7) From the product of step 2: (GlcNAc)4 (Man)3 (Asn)1 => Core fucose. GDP-L-fucose + G00015 <=> GDP + Core fucose (R05988, EC 2.4.1.68). Catalysed by glycoprotein 6-alpha-L-fucosyltransferase: Fut8 (100751648).
(8) Core fucose => (Gal)2 (GlcNAc)4 (LFuc)1 (Man)3 (Asn)1. 2 UDP-D-galactose + Core fucose <=> 2 UDP + G00017 (R05989, EC 2.4.1.38). Catalysed by beta-1,4-galactosyltransferase 1: B4galt1 (100689430); beta-1,4-galactosyltransferase 2: B4galt2 (100689434); beta-1,4-galactosyltransferase 3: B4galt3 (100689346).
(9) (Gal)2 (GlcNAc)4 (LFuc)1 (Man)3 (Asn)1 => DS 3. 2 CMP-N-acetylneuraminate + G00017 <=> 2 CMP + DS 3 (R05990, EC 2.4.3.1). Catalysed by beta-galactoside alpha-2,6-sialyltransferase (sialyltransferase 1): St6gal1 (100689389).

N-glycan precursor trimming (module M00073, complete in this genome):
(1) (Glc)3 (GlcNAc)2 (Man)9 (Asn)1 => (Glc)2 (GlcNAc)2 (Man)9 (Asn)1. H2O + G00009 <=> beta-D-Glucose + G00171 (R05979, EC 3.2.1.106). Catalysed by mannosyl-oligosaccharide glucosidase: Mogs (100689098).
(2) (Glc)2 (GlcNAc)2 (Man)9 (Asn)1 => (Glc)1 (GlcNAc)2 (Man)9 (Asn)1. H2O + G00171 <=> D-Glucose + G00010 (R05980, EC 3.2.1.207). Catalysed by mannosyl-oligosaccharide alpha-1,3-glucosidase: Ganab (100752162).
(3) (Glc)1 (GlcNAc)2 (Man)9 (Asn)1 => (GlcNAc)2 (Man)9 (Asn)1. H2O + G00010 <=> D-Glucose + G00011 (R05981, EC 3.2.1.207). Catalysed by mannosyl-oligosaccharide alpha-1,3-glucosidase: Ganab.
(4) (GlcNAc)2 (Man)9 (Asn)1 => (GlcNAc)2 (Man)8 (Asn)1. H2O + G00011 <=> D-Mannose + G10694 (R06722, EC 3.2.1.209). Catalysed by endoplasmic reticulum Man9GlcNAc2 1,2-alpha-mannosidase: 100756512.
(5) (GlcNAc)2 (Man)8 (Asn)1 => (GlcNAc)2 (Man)5 (Asn)1. G10694 + 3 H2O <=> G00012 + 3 D-Mannose (R12479, EC 3.2.1.113). Catalysed by mannosyl-oligosaccharide alpha-1,2-mannosidase: Man1c1 (100761494), Man1a1 (100767553), Man1a2 (100770527).

Further reactions:
  (Glc)3 (GlcNAc)2 (Man)9 (PP-Dol)1 + Protein asparagine => Dolichyl diphosphate + (Glc)3 (GlcNAc)2 (Man)9 (Asn)1. Protein asparagine + G00008 <=> Dolichyl diphosphate + G00009 (R05976, EC 2.4.99.18). Catalysed by dolichyl-diphosphooligosaccharide---protein glycosyltransferase: Stt3a (100751391), Stt3b (100752084); dolichyl-diphosphooligosaccharide---protein glycosyltransferase subunit 1 (ribophorin I): Rpn1 (100762811); dolichyl-diphosphooligosaccharide---protein glycosyltransferase subunit 2 (ribophorin II): Rpn2 (103158732); dolichyl-diphosphooligosaccharide---protein glycosyltransferase subunit DAD1/OST2: Dad1 (100767387); dolichyl-diphosphooligosaccharide---protein glycosyltransferase subunit DDOST/WBP1: Ddost (100755259); dolichyl-diphosphooligosaccharide---protein glycosyltransferase subunit MAGT1/TUSC3: Magt1 (100764570), Tusc3 (100775078); oligosaccharyltransferase complex subunit OSTC: Ostc (100753091), 100765294; dolichyl-diphosphooligosaccharide--protein glycosyltransferase subunit KCP2: Krtcap2 (100757504).
  Dolichol => Dolichyl phosphate. CTP + Dolichol <=> CDP + Dolichyl phosphate (R01018, EC 2.7.1.108). Catalysed by dolichol kinase: Dolk (100768385).
  GDP-mannose + Dolichyl phosphate => Dolichyl phosphate D-mannose. GDP-mannose + Dolichyl phosphate <=> GDP + Dolichyl phosphate D-mannose (R01009, EC 2.4.1.83). Catalysed by dolichol-phosphate mannosyltransferase: Dpm1 (100689420); dolichol phosphate-mannose biosynthesis regulatory protein: Dpm2 (100689294); dolichol-phosphate mannosyltransferase subunit 3: Dpm3 (100689451).
  (GlcNAc)2 (Man)5 (Asn)1 => (GlcNAc)3 (Man)5 (Asn)1. UDP-N-acetyl-D-glucosamine + G00012 <=> UDP + G00013 (R05983, EC 2.4.1.101). Catalysed by alpha-1,3-mannosyl-glycoprotein beta-1,2-N-acetylglucosaminyltransferase: Mgat1 (100682529).
  Dolichyl diphosphate => Dolichyl phosphate. Dolichyl diphosphate + H2O <=> Dolichyl phosphate + Orthophosphate (R01004, EC 3.6.1.43). Catalysed by dolichyldiphosphatase: Dolpp1 (100761712).
  Polyprenol => Dolichol. Dolichol + NADP+ <=> Polyprenol + NADPH + H+ (R12299, EC 1.3.1.94). Catalysed by 3-oxo-5-alpha-steroid 4-dehydrogenase 3 / polyprenol reductase: Srd5a3 (100770660).
  Polyprenol => ditrans,polycis-Polyprenal. Polyprenol + NAD+ <=> ditrans,polycis-Polyprenal + NADH + H+ (R13402, EC 1.1.1.441). Catalysed by polyprenol dehydrogenase [NAD(P)H]: 113838539.
  ditrans,polycis-Polyprenal => Dolichal. Dolichal + NADP+ <=> ditrans,polycis-Polyprenal + NADPH + H+ (R13444, EC 1.3.1.94). Catalysed by 3-oxo-5-alpha-steroid 4-dehydrogenase 3 / polyprenol reductase: Srd5a3.
  Dolichal => Dolichol. Dolichol + NADP+ <=> Dolichal + NADPH + H+ (R13403, EC 1.1.1.441). Catalysed by polyprenol dehydrogenase [NAD(P)H]: 113838539.

Interactions and regulation (reference wiring, genes placed by orthology):
  100756512 [MAN1B] is linked to Man1c1/Man1a1/Man1a2 (relation type not given).
  Man1c1/Man1a1/Man1a2 is linked to Mgat1 (relation type not given).

Other genes on the map:
  St6gal2 (100763756): beta-galactoside alpha-2,6-sialyltransferase 2 [K00779; EC 2.4.3.1]

Modules complete in this genome:
  N-glycan precursor biosynthesis (M00055)
  N-glycosylation by oligosaccharyltransferase (M00072)
  N-glycan precursor trimming (M00073)
  N-glycan biosynthesis, complex type (M00075)
